A KEGG organism pathway
Organism: Gemmata massiliana (Prokaryotes > Bacteria > Planctomycetota > Gemmata)
Genes are placed on KEGG's reference pathway by orthology. The organism may not use every step.

## Reactions
cis,cis-Muconate <=> (S)-5-Oxo-2,5-dihydrofuran-2-acetate (R06989, EC 5.5.1.1). Catalysed by muconate cycloisomerase: SOIL9_38760.
Cyclohexane-1-carboxylate => trans-4-Hydroxycyclohexanecarboxylate. Cyclohexane-1-carboxylate + 2 Reduced ferredoxin + Oxygen + 2 H+ <=> trans-4-Hydroxycyclohexanecarboxylate + 2 Oxidized ferredoxin + H2O (R13327, EC 1.14.15.40). Catalysed by ferredoxin, 2Fe-2S: SOIL9_68300.
2-Hydroxymuconate semialdehyde => 2-Hydroxymuconate. 2-Hydroxymuconate semialdehyde + NAD+ + H2O <=> 2-Hydroxymuconate + NADH + H+ (R02762, EC 1.2.1.85). Catalysed by aminomuconate-semialdehyde/2-hydroxymuconate-6-semialdehyde dehydrogenase: SOIL9_79350.
2-Hydroxymuconate <=> gamma-Oxalocrotonate (R03966, EC 5.3.2.6). Catalysed by 4-oxalocrotonate tautomerase: SOIL9_72730.
3,4-Dihydroxybenzoate => 3-Carboxy-cis,cis-muconate. 3,4-Dihydroxybenzoate + Oxygen <=> 3-Carboxy-cis,cis-muconate (R01631, EC 1.13.11.3). Catalysed by protocatechuate 3,4-dioxygenase, beta subunit: SOIL9_66480, SOIL9_77080.
Acetoacetyl-CoA => Acetyl-CoA. 2 Acetyl-CoA <=> CoA + Acetoacetyl-CoA (R00238, EC 2.3.1.9). Catalysed by acetyl-CoA C-acetyltransferase: SOIL9_50660.

This pathway is Benzoate degradation - Gemmata massiliana.
KEGG pathway gms00362
Class: Metabolism > Xenobiotics biodegradation and metabolism
